EMBL GEMs Staphylococcus condimenti DSM 11674: Nucleotide Salvage Pathway
Organism: Staphylococcus condimenti DSM 11674
77 reactions and 35 genes.
The model file names no subsystems; reactions are grouped by the subsystem or pathway that their identifiers have in BiGG, VMH, KEGG or MetaCyc, so a group may be only a fragment of its pathway.

1. Adenylate kinase, EC 2.7.4.3
   AMP + ATP <-> 2 ADP  (cytosol)
   Genes: EL167_RS03745

2. ATP amine hydrolysis (spontaneous), EC 3.5.4.18
   ATP + H+ + H2O -> ITP + Ammonium  (cytosol)
   Genes: none (spontaneous)

3. Nucleoside-triphosphatase (ITP), EC 3.6.1.5
   H2O + ITP -> H+ + IDP + Phosphate  (cytosol)
   Genes: rsgA

4. Nucleoside triphosphate pyrophosphorylase (itp), EC 3.6.1.8
   H2O + ITP -> H+ + IMP + Diphosphate  (cytosol)
   Genes: EL167_RS11895 or EL167_RS08785

5. 5'-nucleotidase (IMP), EC 3.1.3.5
   H2O + IMP -> Inosine + Phosphate  (cytosol)
   Genes: EL167_RS12205

6. Inosine hydrolase, EC 3.2.2.8
   H2O + Inosine -> Hypoxanthine + D-Ribose  (cytosol)
   Genes: rihC

7. Hypoxanthine phosphoribosyltransferase (Hypoxanthine), EC 2.4.2.8
   Hypoxanthine + 5-Phospho-alpha-D-ribose 1-diphosphate -> IMP + Diphosphate  (cytosol)
   Genes: hpt

8. Purine-nucleoside phosphorylase (Deoxyinosine), EC 2.4.2.4
   Deoxyinosine + Phosphate <-> 2-Deoxy-D-ribose 1-phosphate + Hypoxanthine  (cytosol)

9. Deoxyuridine phosphorylase, EC 2.4.2.4
   Deoxyuridine + Phosphate <-> 2-Deoxy-D-ribose 1-phosphate + Uracil  (cytosol)
   Genes: deoD or EL167_RS02250

10. Purine-nucleoside phosphorylase (Deoxyadenosine), EC 2.4.2.1
   Deoxyadenosine + Phosphate <-> 2-Deoxy-D-ribose 1-phosphate + Adenine  (cytosol)
   Genes: deoD

11. Thymidine phosphorylase, EC 2.4.2.4
   Phosphate + Thymidine <-> 2-Deoxy-D-ribose 1-phosphate + Thymine  (cytosol)
   Genes: EL167_RS02250

12. Adenine phosphoribosyltransferase, EC 2.4.2.8
   Adenine + 5-Phospho-alpha-D-ribose 1-diphosphate -> AMP + Diphosphate  (cytosol)
   Genes: EL167_RS06150

13. Purine-nucleoside phosphorylase (Adenosine), EC 2.4.2.1
   Adenosine + Phosphate <-> Adenine + Alpha-D-Ribose 1-phosphate  (cytosol)
   Genes: deoD

14. Pyrimidine-nucleoside phosphorylase (uracil), EC 2.4.2.3
   Phosphate + Uridine <-> Alpha-D-Ribose 1-phosphate + Uracil  (cytosol)
   Genes: EL167_RS02250

15. Uracil phosphoribosyltransferase, EC 2.4.2.9
   5-Phospho-alpha-D-ribose 1-diphosphate + Uracil -> Diphosphate + UMP  (cytosol)
   Genes: pyrR or upp

16. 5'-nucleotidase (UMP), EC 3.1.3.5
   H2O + UMP -> Phosphate + Uridine  (cytosol)
   Genes: EL167_RS08360 or EL167_RS12205

17. Uridine kinase  ATPUridine, EC 2.7.1.48
   ATP + Uridine -> ADP + H+ + UMP  (cytosol)
   Genes: udk

18. UMP kinase, EC 2.7.4.4
   ATP + UMP <-> ADP + UDP  (cytosol)
   Genes: cmk

19. Uridine kinase (GTP:Uridine), EC 2.7.1.48
   GTP + Uridine -> GDP + H+ + UMP  (cytosol)
   Genes: udk

20. Cytidylate kinase (CMP), EC 2.7.4.25
   ATP + CMP <-> ADP + CDP  (cytosol)
   Genes: cmk

21. Nucleoside-diphosphate kinase (ATP:CDP), EC 2.7.4.6
   ATP + CDP <-> ADP + CTP  (cytosol)
   Genes: ndk

22. Nucleoside-triphosphatase (CTP), EC 3.6.1.5
   CTP + H2O -> CDP + H+ + Phosphate  (cytosol)
   Genes: rsgA

23. Ribonucleoside-diphosphate reductase (CDP), EC 1.17.4.1
   CDP + Reduced thioredoxin -> DCDP + H2O + Oxidized thioredoxin  (cytosol)
   Genes: nrdF and nrdE

24. Cytidylate kinase (dCMP), EC 2.7.4.25
   ATP + DCMP <-> ADP + DCDP  (cytosol)
   Genes: cmk

25. Nucleoside-diphosphate kinase (ATP:dCDP), EC 2.7.4.6
   ATP + DCDP <-> ADP + DCTP  (cytosol)
   Genes: ndk

26. Nucleoside triphosphate pyrophosphorylase (dctp), EC 3.6.1.65
   DCTP + H2O -> DCMP + H+ + Diphosphate  (cytosol)
   Genes: EL167_RS11895 or EL167_RS12435 or EL167_RS12190

27. 5'-nucleotidase (dCMP), EC 3.1.3.89
   DCMP + H2O -> Deoxycytidine + Phosphate  (cytosol)
   Genes: EL167_RS10585 or EL167_RS12205

28. Nucleoside triphosphate pyrophosphorylase (ctp), EC 3.6.1.8
   CTP + H2O -> CMP + H+ + Diphosphate  (cytosol)
   Genes: EL167_RS11895 or EL167_RS12435 or EL167_RS12190

29. Ribonucleoside triphosphate reductase  CTP, EC 1.17.4.2
   CTP + Reduced thioredoxin -> DCTP + H2O + Oxidized thioredoxin  (cytosol)
   Genes: nrdD or EL167_RS10350

30. GTP amine hydrolysis (spontaneous)
   GTP + H+ + H2O -> Ammonium + XTP  (cytosol)
   Genes: none (spontaneous)

31. Nucleoside triphosphate pyrophosphorylase (xtp), EC 3.6.1.66
   H2O + XTP -> H+ + Diphosphate + Xanthosine 5'-phosphate  (cytosol)
   Genes: EL167_RS08785

32. 5'-nucleotidase (XMP), EC 3.1.3.5
   H2O + Xanthosine 5'-phosphate -> Phosphate + Xanthosine  (cytosol)
   Genes: EL167_RS12205

33. Xanthosine hydrolase, EC 3.2.2.1
   H2O + Xanthosine -> D-Ribose + Xanthine  (cytosol)
   Genes: rihC

34. Xanthine phosphoribosyltransferase, EC 2.4.2.8
   5-Phospho-alpha-D-ribose 1-diphosphate + Xanthine -> Diphosphate + Xanthosine 5'-phosphate  (cytosol)
   Genes: purR or xpt

35. Guanine phosphoribosyltransferase, EC 2.4.2.8
   Guanine + 5-Phospho-alpha-D-ribose 1-diphosphate -> GMP + Diphosphate  (cytosol)
   Genes: EL167_RS06150

36. Guanylate kinase (GMP:ATP), EC 2.7.4.8
   ATP + GMP <-> ADP + GDP  (cytosol)
   Genes: gmk

37. 5'-nucleotidase (GMP), EC 3.1.3.5
   GMP + H2O -> Guanosine + Phosphate  (cytosol)
   Genes: EL167_RS12205

38. Guanosine kinase, EC 2.7.1.73
   ATP + Guanosine -> ADP + GMP + H+  (cytosol)

39. Nucleoside-diphosphate kinase (ATP:GDP), EC 2.7.4.6
   ATP + GDP <-> ADP + GTP  (cytosol)
   Genes: ndk

40. Nucleoside-diphosphate kinase (ATP:UDP), EC 2.7.4.6
   ATP + UDP <-> ADP + UTP  (cytosol)
   Genes: ndk

41. Nucleoside triphosphate pyrophosphorylase (utp), EC 3.6.1.8
   H2O + UTP -> H+ + Diphosphate + UMP  (cytosol)
   Genes: EL167_RS11895

42. Ribonucleoside triphosphate reductase  UTP, EC 1.17.4.2
   Reduced thioredoxin + UTP -> DUTP + H2O + Oxidized thioredoxin  (cytosol)
   Genes: nrdD or EL167_RS10350

43. Nucleoside-diphosphate kinase (ATP:dUDP), EC 2.7.4.6
   ATP + DUDP <-> ADP + DUTP  (cytosol)
   Genes: ndk

44. Nicotinate-nucleotide adenylyltransferase, EC 2.7.7.18
   ATP + H+ + Nicotinate D-ribonucleotide <-> Deamino-NAD+ + Diphosphate  (cytosol)
   Genes: EL167_RS06300

45. 5'-nucleotidase (CMP), EC 3.1.3.91
   CMP + H2O -> Cytidine + Phosphate  (cytosol)
   Genes: EL167_RS12205

46. Cytidine deaminase, EC 3.5.4.5
   Cytidine + H+ + H2O -> Ammonium + Uridine  (cytosol)
   Genes: cdd

47. Cytidine kinase (GTP), EC 2.7.1.48
   Cytidine + GTP -> CMP + GDP + H+  (cytosol)
   Genes: udk

48. 5'-nucleotidase (AMP), EC 3.1.3.5
   AMP + H2O -> Adenosine + Phosphate  (cytosol)
   Genes: EL167_RS12205

49. Adenosine kinase, EC 2.7.1.74
   Adenosine + ATP -> ADP + AMP + H+  (cytosol)
   Genes: EL167_RS11500

50. Nucleoside-triphosphatase (GTP), EC 3.6.5.6
   GTP + H2O -> GDP + H+ + Phosphate  (cytosol)
   Genes: rsgA

51. Nucleoside triphosphate pyrophosphorylase (gtp), EC 3.6.1.8
   GTP + H2O -> GMP + H+ + Diphosphate  (cytosol)
   Genes: EL167_RS11895 or ytkD

52. Nucleoside triphosphate pyrophosphorylase (atp), EC 3.6.1.8
   ATP + H2O -> AMP + H+ + Diphosphate  (cytosol)
   Genes: EL167_RS11895

53. Ribonucleoside-diphosphate reductase (ADP), EC 1.17.4.1
   ADP + Reduced thioredoxin -> DADP + H2O + Oxidized thioredoxin  (cytosol)
   Genes: nrdF and nrdE

54. Deoxyadenylate kinase, EC 2.7.4.3
   ATP + DAMP <-> ADP + DADP  (cytosol)
   Genes: EL167_RS06925

55. Nucleoside-diphosphate kinase (ATP:dADP), EC 2.7.4.6
   ATP + DADP <-> ADP + DATP  (cytosol)
   Genes: ndk

56. DATP amine hydrolysis (spontaneous)
   DATP + H+ + H2O -> DITP + Ammonium  (cytosol)
   Genes: none (spontaneous)

57. Nucleoside triphosphate pyrophosphorylase (ditp), EC 3.6.1.66
   DITP + H2O -> DIMP + H+ + Diphosphate  (cytosol)
   Genes: EL167_RS11895 or EL167_RS08785

58. 5'-nucleotidase (dIMP)
   DIMP + H2O -> Deoxyinosine + Phosphate  (cytosol)
   Genes: EL167_RS10585

59. Nucleoside triphosphate pyrophosphorylase (datp), EC 3.6.1.19
   DATP + H2O -> DAMP + H+ + Diphosphate  (cytosol)
   Genes: EL167_RS11895

60. 5'-nucleotidase (dAMP), EC 3.1.3.89
   DAMP + H2O -> Deoxyadenosine + Phosphate  (cytosol)
   Genes: EL167_RS10585 or EL167_RS12205

61. Ribonucleoside-diphosphate reductase (GDP), EC 1.17.4.1
   GDP + Reduced thioredoxin -> DGDP + H2O + Oxidized thioredoxin  (cytosol)
   Genes: nrdF and nrdE

62. Deoxyguanylate kinase (dGMP:ATP), EC 2.7.4.8
   ATP + DGMP <-> ADP + DGDP  (cytosol)
   Genes: gmk

63. Nucleoside-diphosphate kinase (ATP:dGDP), EC 2.7.4.6
   ATP + DGDP <-> ADP + DGTP  (cytosol)
   Genes: ndk

64. Nucleoside triphosphate pyrophosphorylase (dgtp), EC 3.6.1.19
   DGTP + H2O -> DGMP + H+ + Diphosphate  (cytosol)
   Genes: EL167_RS11895 or ytkD

65. 5'-nucleotidase (dGMP), EC 3.1.3.89
   DGMP + H2O -> Deoxyguanosine + Phosphate  (cytosol)
   Genes: EL167_RS10585 or EL167_RS12205

66. Ribonucleoside-diphosphate reductase (UDP), EC 1.17.4.1
   Reduced thioredoxin + UDP -> DUDP + H2O + Oxidized thioredoxin  (cytosol)
   Genes: nrdF and nrdE

67. Uridylate kinase (dUMP), EC 2.7.4.9
   ATP + DUMP <-> ADP + DUDP  (cytosol)
   Genes: pyrH

68. Ribonucleoside triphosphate reductase  ATP, EC 1.17.4.2
   ATP + Reduced thioredoxin -> DATP + H2O + Oxidized thioredoxin  (cytosol)
   Genes: nrdD or EL167_RS10350

69. Ribonucleoside triphosphate reductase  GTP, EC 1.17.4.2
   GTP + Reduced thioredoxin -> DGTP + H2O + Oxidized thioredoxin  (cytosol)
   Genes: nrdD or EL167_RS10350

70. DTMP kinase, EC 2.7.4.9
   ATP + DTMP <-> ADP + DTDP  (cytosol)
   Genes: tmk

71. Nucleoside-diphosphate kinase (ATP:dTDP), EC 2.7.4.6
   ATP + DTDP <-> ADP + DTTP  (cytosol)
   Genes: ndk

72. Nucleoside triphosphate pyrophosphorylase (dttp), EC 3.6.1.19
   DTTP + H2O -> DTMP + H+ + Diphosphate  (cytosol)
   Genes: EL167_RS11895

73. 5'-nucleotidase (dTMP), EC 3.1.3.89
   DTMP + H2O -> Phosphate + Thymidine  (cytosol)
   Genes: EL167_RS08360 or EL167_RS10585 or EL167_RS12205

74. Thymidine kinase (ATP:thymidine), EC 2.7.1.21
   ATP + Thymidine -> ADP + DTMP + H+  (cytosol)
   Genes: EL167_RS04250

75. Deoxyuridine kinase (ATP:Deoxyuridine), EC 2.7.1.21
   ATP + Deoxyuridine -> ADP + DUMP + H+  (cytosol)
   Genes: EL167_RS04250

76. 5'-nucleotidase (dUMP), EC 3.1.3.89
   DUMP + H2O -> Deoxyuridine + Phosphate  (cytosol)
   Genes: EL167_RS08360 or EL167_RS10585 or EL167_RS12205

77. Thymidylate synthase, EC 2.1.1.45
   DUMP + 5,10-Methylenetetrahydrofolate -> 7,8-Dihydrofolate + DTMP  (cytosol)
   Genes: EL167_RS07035

Genes: EL167_RS03745, EL167_RS11500, EL167_RS06150, cdd, udk, cmk, EL167_RS06925, gmk, tmk, EL167_RS04250, deoD, EL167_RS02250, hpt, rihC, ndk, EL167_RS06300, EL167_RS08360, EL167_RS10585, EL167_RS12205, rsgA, EL167_RS11895, ytkD, EL167_RS08785, EL167_RS12435, EL167_RS12190, nrdF, nrdE, nrdD, EL167_RS10350, EL167_RS07035, pyrR, upp, pyrH, purR, xpt